MapMan bin: Cytoskeleton organisation > plastid movement > WEB1-PMI2 actin filament reorganisation complex
Species: Secale cereale
Database: MapMan bin assignment (PLAZA 5.0)
Identifier: 20.5.7
Parent bin: Cytoskeleton organisation > plastid movement
Child terms with annotated genes: Cytoskeleton organisation > plastid movement > WEB1-PMI2 actin filament reorganisation complex > component WEB1 (2); Cytoskeleton organisation > plastid movement > WEB1-PMI2 actin filament reorganisation complex > component PMI2 (1)

Cytoskeleton organisation > plastid movement > WEB1-PMI2 actin filament reorganisation complex > component WEB1 (2):
GWHGASIY003302 GWHGASIY007315

Cytoskeleton organisation > plastid movement > WEB1-PMI2 actin filament reorganisation complex > component PMI2 (1):
- GWHGASIY015681
